# Protein homeostasis > ubiquitin-proteasome system > 26S proteasome > 19S regulatory particle > ATPase components > regulatory component RPT1

Organism: Brassica rapa
Source: MapMan bin assignment (PLAZA 5.0)

Genes assigned to this bin (3):
- BraA06t23315Z
- BraA05t19639Z
- BraA08t32192Z

Identifier: 19.2.5.2.1.1
Parent bin: Protein homeostasis > ubiquitin-proteasome system > 26S proteasome > 19S regulatory particle > ATPase components
